A KEGG organism pathway
Organism: Branchiostoma belcheri (Belcher's lancelet) (Eukaryotes > Animals > other Chordates > Cephalochordates)
Derived from the reference map by orthology, which does not show that the pathway is active here.

[Reaction sequence 1 (genes listed for only part of it)]
Step 1: D-Glucose 1-phosphate => UDP-glucose. UTP + D-Glucose 1-phosphate <=> Diphosphate + UDP-glucose (R00289, EC 2.7.7.9). Catalysed by UTP--glucose-1-phosphate uridylyltransferase: 109465729.
Step 2: UDP-glucose => UDP-glucuronate. UDP-glucose + H2O + 2 NAD+ <=> UDP-glucuronate + 2 NADH + 2 H+ (R00286, EC 1.1.1.22). Catalysed by UDPglucose 6-dehydrogenase: 109486573.
Step 3: UDP-glucuronate <=> beta-D-Glucuronoside. UDP-glucuronate + ROH <=> UDP + beta-D-Glucuronoside (R01383, EC 2.4.1.17). Catalysed by glucuronosyltransferase: 109463985, 109465674, 109466420, 109468262, 109470036, 109470533, 109470893, 109474340, 109474500, 109475061, 109475347, 109475478, 109477320, 109477321, 109477903, 109479598, 109480502, 109482231, 109482371, 109482397, 109482417, 109484527, 109487663, 109487664, 109487704, 109487705, 109487707, 109487711, 109487760.
Step 4: beta-D-Glucuronoside => D-Glucuronate. H2O + beta-D-Glucuronoside <=> D-Glucuronate + Alcohol (R01478, EC 3.2.1.31). Catalysed by beta-glucuronidase: 109464789.
Step 5: D-Glucuronate <=> L-Gulonate. L-Gulonate + NADP+ <=> D-Glucuronate + NADPH + H+ (R01481, EC 1.1.1.2). Catalysed by alcohol dehydrogenase (NADP+): 109467321, 109472729, 109480311, 109480360.
Step 6: L-Gulonate <=> L-Gulono-1,4-lactone. Reaction R02933. No gene is listed for this step.
Step 7: L-Gulono-1,4-lactone => Ascorbate. L-Gulono-1,4-lactone + Oxygen <=> L-xylo-Hexulonolactone + Hydrogen peroxide (R03184, EC 1.1.3.8). Catalysed by L-gulonolactone oxidase: 109478142. Then: Ascorbate <=> L-xylo-Hexulonolactone (R00647). Non-enzymatic. Alternatively: L-Gulono-1,4-lactone + Oxygen <=> Ascorbate + Hydrogen peroxide (R10053, EC 1.1.3.8). Catalysed by L-gulonolactone oxidase: 109478142.

[Reaction sequence 2 (genes listed for only part of it)]
Step 1: myo-Inositol => D-Glucuronate. myo-Inositol + Oxygen <=> D-Glucuronate + H2O (R01184, EC 1.13.99.1). Catalysed by inositol oxygenase: 109466724.
Step 2: D-Glucuronate <=> D-Glucuronate 1-phosphate. ATP + D-Glucuronate <=> ADP + D-Glucuronate 1-phosphate (R01476, EC 2.7.1.43). Catalysed by glucuronokinase: 109473144.
Step 3: D-Glucuronate 1-phosphate => UDP-glucuronate. Reaction R01381. No gene is listed for this step.

[Further reactions]
* UDP-glucuronate <=> UDP-D-galacturonate (R01385, EC 5.1.3.6). Catalysed by UDP-glucuronate 4-epimerase: 109465927, 109467731, 109468025.
* L-Galactose => L-Galactono-1,4-lactone. L-Galactose + NAD+ <=> L-Galactono-1,4-lactone + NADH + H+ (R07675, EC 1.1.1.122). Catalysed by D-threo-aldose 1-dehydrogenase: 109480319.
* UDP-glucuronate => D-Glucuronate. UDP-glucuronate + H2O <=> UDP + D-Glucuronate (R08615, EC 2.4.1.17). Catalysed by glucuronosyltransferase: 109463985, 109465674, 109466420, 109468262, 109470036, 109470533, 109470893, 109474340, 109474500, 109475061, 109475347, 109475478, 109477320, 109477321, 109477903, 109479598, 109480502, 109482231, 109482371, 109482397, 109482417, 109484527, 109487663, 109487664, 109487704, 109487705, 109487707, 109487711, 109487760.
* D-Glucuronolactone <=> D-Glucarate. D-Glucuronolactone + NAD+ + 2 H2O <=> D-Glucarate + NADH + H+ (R02957, EC 1.2.1.3). Catalysed by aldehyde dehydrogenase (NAD+): 109463444, 109467600, 109476506; aldehyde dehydrogenase family 9 member A1: 109466188; aldehyde dehydrogenase family 7 member A1: 109476845.
* 2,5-Dioxopentanoate <=> 2-Oxoglutarate. 2,5-Dioxopentanoate + NADP+ + H2O <=> 2-Oxoglutarate + NADPH + H+ (R00264, EC 1.2.1.3). Catalysed by aldehyde dehydrogenase (NAD+): 109463444, 109467600, 109476506.
* D-Arabinono-1,4-lactone => Dehydro-D-arabinono-1,4-lactone. D-Arabinono-1,4-lactone + Oxygen <=> Dehydro-D-arabinono-1,4-lactone + Hydrogen peroxide (R02715, EC 1.1.3.37). Catalysed by D-arabinono-1,4-lactone oxidase: 109465946.

The pathway described above: Ascorbate and aldarate metabolism - Branchiostoma belcheri (Belcher's lancelet)
KEGG pathway bbel00053
Class: Metabolism > Carbohydrate metabolism

[Modules complete in this genome]
* Ascorbate biosynthesis, animals, glucose-1P => ascorbate (M00129)
* UDP-GlcA/GalA biosynthesis, UDP-Glc => UDP-GlcA => UDP-GalA (M00999)
